Purine biosynthesis in Acetivibrio thermocellus ATCC 27405

Genome GCF_000015865.1 (Clostridia); 14 of 20 orthologous groups present.

- PurF, Glutamine phosphoribosylpyrophosphate amidotransferase (COG0034; EC 2.4.2.14): CTHE_RS06495 (WP_004463634.1, 488 aa)
- PurD, Phosphoribosylamine-glycine ligase (COG0151; EC 6.3.4.13): CTHE_RS06475 (WP_003517447.1, 419 aa)
- PurN, Folate-dependent phosphoribosylglycinamide formyltransferase (COG0299; EC 2.1.2.2): CTHE_RS06485 (WP_004463628.1, 209 aa)
- PurL1, Phosphoribosylformylglycinamidine (FGAM) synthase, synthetase domain (COG0046; EC 6.3.5.3): CTHE_RS02875 (WP_011837867.1, 1256 aa)
- PurL2, Phosphoribosylformylglycinamidine (FGAM) synthase, glutamine amidotransferase domain (COG0047; EC 6.3.5.3): CTHE_RS02875 (WP_011837867.1, 1256 aa)
- PurM, Phosphoribosylaminoimidazole (AIR) synthetase (COG0150; EC 6.3.3.1): CTHE_RS06490 (WP_003517454.1, 340 aa)
- PurE, Phosphoribosylcarboxyaminoimidazole (NCAIR) mutase (COG0041; EC 5.4.99.18): CTHE_RS06500 (WP_003517457.1, 173 aa)
- PurC, Phosphoribosylaminoimidazole-succinocarboxamide (SAICAR) synthase (COG0152; EC 6.3.2.6): CTHE_RS15040 (WP_003514578.1, 294 aa)
- PurB, Adenylosuccinate lyase (COG0015; EC 4.3.2.2): CTHE_RS03850 (WP_003516273.1, 475 aa)
- PurH, Phosphoribosylaminoimidazolecarboxamide formyltransferase (AICAR transformylase) (COG0138; EC 2.1.2.3): CTHE_RS06480 (WP_004463626.1, 514 aa)
- PurA, Adenylosuccinate synthase (COG0104; EC 6.3.4.4): CTHE_RS16130 (WP_003511587.1, 424 aa)
- GuaB, IMP dehydrogenase/GMP reductase (COG0516; EC 1.1.1.205): CTHE_RS03550 (WP_003520980.1, 497 aa)
- GuaA1, GMP synthase, glutamine amidotransferase domain (COG0518; EC 6.3.5.2): CTHE_RS01960 (WP_011837818.1, 511 aa)
- GuaA2, GMP synthase, PP-ATPase domain/subunit (COG0519; EC 6.3.5.2): CTHE_RS01960 (WP_011837818.1, 511 aa)
Not found in this genome: PurT (COG0027), PurU (COG0788), PurS (COG1828), PurK (COG0026), PurP (COG1759), PurO (COG3363)
